A KEGG organism pathway
Organism: Notechis scutatus (mainland tiger snake) (Eukaryotes > Animals > Reptiles > Squamata)
Genes are placed on KEGG's reference pathway by orthology. The organism may not use every step.

## Reactions
Morphine (BAN) => Morphine-3-glucuronide. Morphine + UDP-glucuronate <=> Morphine-3-glucuronide + UDP (R08262, EC 2.4.1.17). Catalysed by glucuronosyltransferase: UGT1A1 (113419552).
Morphine (BAN) => Morphine-6-glucuronide. Morphine + UDP-glucuronate <=> Morphine-6-glucuronide + UDP (R08263, EC 2.4.1.17). Catalysed by glucuronosyltransferase: UGT1A1.
Codeine (USP) => Codeine-6-glucuronide. UDP-glucuronate + Codeine <=> UDP + Codeine-6-glucuronide (R08261, EC 2.4.1.17). Catalysed by glucuronosyltransferase: UGT1A1.
Tamoxifen (INN) => Tamoxifen N-oxide. Tamoxifen + Oxygen + NADPH + H+ <=> Tamoxifen N-oxide + NADP+ + H2O (R08266, EC 1.14.13.8). Catalysed by dimethylaniline monooxygenase (N-oxide forming) / hypotaurine monooxygenase: FMO1 (113421670), 113421679, FMO2 (113421685), 113421686.
Aldophosphamide => 4-Glutathionyl cyclophosphamide. Aldophosphamide + Glutathione <=> 4-Glutathionyl cyclophosphamide + H2O (R08280, EC 2.5.1.18). Catalysed by glutathione S-transferase: 113410557, GSTO1 (113426603), 113410616, 113410617, 113410618, MGST3 (113421441), 113422135, 113422136, 113418817, 113418818, 113418947, 113418948, MGST1 (113419334); glutathione S-transferase P: GSTP1 (113423821).
Aldophosphamide => Alcophosphamide. Aldophosphamide + NADH + H+ <=> Alcophosphamide + NAD+ (R08281, EC 1.1.1.1). Catalysed by S-(hydroxymethyl)glutathione dehydrogenase / alcohol dehydrogenase: 113415325; alcohol dehydrogenase 1/7: 113415326, ADH1C (113415327), 113415328, 113415330.
Aldophosphamide => Carboxyphosphamide. Aldophosphamide + NAD+ + H2O <=> Carboxyphosphamide + NADH + H+ (R08282, EC 1.2.1.5). Catalysed by aldehyde dehydrogenase (NAD(P)+): 113410671, 113410703.
Aldophosphamide => Carboxyphosphamide. Aldophosphamide + NADP+ + H2O <=> Carboxyphosphamide + NADPH + H+ (R08283, EC 1.2.1.5). Catalysed by aldehyde dehydrogenase (NAD(P)+): 113410671, 113410703.
2-Phenyl-1,3-propanediol monocarbamate => 3-Carbamoyl-2-phenylpropionaldehyde. 2-Phenyl-1,3-propanediol monocarbamate + NAD+ <=> 3-Carbamoyl-2-phenylpropionaldehyde + NADH + H+ (R08306, EC 1.1.1.1). Catalysed by S-(hydroxymethyl)glutathione dehydrogenase / alcohol dehydrogenase: 113415325; alcohol dehydrogenase 1/7: 113415326, ADH1C, 113415328, 113415330.
3-Carbamoyl-2-phenylpropionaldehyde => 3-Carbamoyl-2-phenylpropionic acid. 3-Carbamoyl-2-phenylpropionaldehyde + NAD+ + H2O <=> 3-Carbamoyl-2-phenylpropionic acid + NADH + H+ (R08307, EC 1.2.1.5). Catalysed by aldehyde dehydrogenase (NAD(P)+): 113410671, 113410703.
4-Hydroxy-5-phenyltetrahydro-1,3-oxazin-2-one => 5-Phenyl-1,3-oxazinane-2,4-dione. 4-Hydroxy-5-phenyltetrahydro-1,3-oxazin-2-one + NAD+ <=> 5-Phenyl-1,3-oxazinane-2,4-dione + NADH + H+ (R08310, EC 1.1.1.1). Catalysed by S-(hydroxymethyl)glutathione dehydrogenase / alcohol dehydrogenase: 113415325; alcohol dehydrogenase 1/7: 113415326, ADH1C, 113415328, 113415330.
Didemethylcitalopram => Citalopram aldehyde. Didemethylcitalopram + H2O + Oxygen <=> Citalopram aldehyde + Ammonia + Hydrogen peroxide (R08348, EC 1.4.3.4). Catalysed by monoamine oxidase: 113416226, 113416271.
Citalopram aldehyde => Citalopram propionic acid. Citalopram aldehyde + H2O + Oxygen <=> Citalopram propionic acid + Hydrogen peroxide (R08349, EC 1.2.3.1). Catalysed by aldehyde oxidase: AOX1 (113412368).
Demethylcitalopram => Citalopram aldehyde. Demethylcitalopram + Oxygen + H2O <=> Citalopram aldehyde + Methylamine + Hydrogen peroxide (R08347, EC 1.4.3.4). Catalysed by monoamine oxidase: 113416226, 113416271.
Citalopram (USP/INN) => Citalopram aldehyde. Citalopram + Oxygen + H2O <=> Citalopram aldehyde + Dimethylamine + Hydrogen peroxide (R08346, EC 1.4.3.4). Catalysed by monoamine oxidase: 113416226, 113416271.

## Compounds on the reference map, across all species
Acrolein; Morphine; Hydroxytamoxifen; Codeine; Chloroacetaldehyde; Carbamazepine; Ifosfamide; Lidocaine; Tamoxifen; Methadone; Valproic acid; Oxcarbazepine; 10-Hydroxycarbazepine; Dihydroxycarbazepine; Carbamazepine-10,11-epoxide; Felbamate; Citalopram; 4-Hydroxycyclophosphamide; 4-Ketocyclophosphamide; Aldophosphamide; Carboxyphosphamide; Phosphoramide mustard; Cyclophosphamide; Levomethadyl acetate; 2,6-Dimethylaniline; 4-Glutathionyl cyclophosphamide; Normorphine; alpha-Hydroxytamoxifen; Tamoxifen N-oxide; N-Desmethyltamoxifen; Endoxifen; N,N-Didesmethyltamoxifen; alpha-Hydroxy-N-desmethyltamoxifen; Dechloroethylcyclophosphamide; Alcophosphamide; Nornitrogen mustard; 4-Hydroxyifosfamide; 4-Ketoifosfamide; 2-Dechloroethylifosfamide; Aldoifosfamide; Carboxyifosfamide; Alcoifosfamide; Isophosphoramide mustard; 3-Hydroxylidocaine; Monoethylglycinexylidide; Glycinexylidide; 4-Hydroxy-2,6-dimethylaniline; 2-Amino-3-methylbenzoate; 3-Hydroxymonoethylglycinexylidide; Norcodeine; Codeine-6-glucuronide; Morphine-6-glucuronide; 2-Hydroxyfelbamate; p-Hydroxyfelbamate; 2-Phenyl-1,3-propanediol monocarbamate; 3-Carbamoyl-2-phenylpropionaldehyde; 3-Carbamoyl-2-phenylpropionic acid; Atropaldehyde; 4-Hydroxy-5-phenyltetrahydro-1,3-oxazin-2-one; 5-Phenyl-1,3-oxazinane-2,4-dione; 2-Hydroxycarbamazepine; 3-Hydroxycarbamazepine; 2,3-Dihydroxycarbamazepine; 2-Hydroxyiminostilbene; 2H-Dibenz[b,f]azepin-2-one; Carbamazepine-o-quinone; Citalopram N-oxide; Demethylcitalopram; Didemethylcitalopram; Citalopram propionic acid; Citalopram aldehyde; Morphine-3-glucuronide; 2-n-Propyl-4-pentenoic acid; 4-Hydroxyvalproic acid; 5-Hydroxyvalproic acid; 3-Hydroxyvalproic acid; 3-Oxovalproic acid; 2-n-Propyl-2-pentenoic acid; 2-n-Propyl-3-pentenoic acid; 2-n-Propyl-4-oxopentanoic acid; 2-Propyl-2,4-pentadienoic acid; 2-Propylsuccinic acid; 2-Propylglutaric acid; 2-Ethylidene-1,5-dimethyl-3,3-diphenylpyrrolidine; 2-Ethyl-5-methyl-3,3-diphenyl-1-pyrroline; L-alpha-Acetyl-N-normethadol; L-alpha-Acetyl-N,N-dinormethadol

The pathway described above: Drug metabolism - cytochrome P450 - Notechis scutatus (mainland tiger snake)
KEGG pathway nss00982
Class: Metabolism > Xenobiotics biodegradation and metabolism
